One subsystem of EMBL GEMs Ramlibacter tataouinensis 5 10, a genome-scale metabolic model of Ramlibacter tataouinensis 5 10: 22 reactions and 22 genes.
The model file names no subsystems; reactions are grouped by the subsystem or pathway that their identifiers have in BiGG, VMH, KEGG or MetaCyc, so a group may be only a fragment of its pathway.

- H2O + (S)-3-Hydroxyisobutyryl-CoA -> CoA + H+ + 3-Hydroxy-2-methylpropanoate in the cytosol. 3-hydroxyisobutyryl-CoA hydrolase (EC 3.1.2.4), no gene assigned.
- NAD+ + 3-Hydroxy-2-methylpropanoate -> H+ + NADH + (S)-Methylmalonate semialdehyde in the cytosol. 3-hydroxyisobutyrate dehydrogenase (EC 1.1.1.35), encoded by WP_061500217.1.
- O2 + 2 Isobutyryl-CoA -> 2 H2O + 2 2-Methylprop-2-enoyl-CoA in the cytosol. Acyl CoA dehydrogenase  isobutyryl CoA (EC 1.3.99.2), encoded by WP_061497641.1.
- (R)-2,3-Dihydroxy-3-methylbutanoate -> 3-Methyl-2-oxobutanoate + H2O in the cytosol. Dihydroxy-acid dehydratase (2,3-dihydroxy-3-methylbutanoate) (EC 4.2.1.9), encoded by WP_061495378.1 or WP_061502000.1 or WP_082793350.1.
- 3-Methyl-2-oxobutanoate + Acetyl-CoA + H2O -> 3-Carboxy-3-hydroxy-4-methylpentanoate + CoA + H+ in the cytosol. 2-isopropylmalate synthase (EC 2.3.3.13), encoded by WP_061494982.1 or WP_061494984.1.
- 2-Isopropylmaleate + H2O <-> 3-Carboxy-3-hydroxy-4-methylpentanoate in the cytosol. 2-isopropylmalate hydratase (EC 4.2.1.33), encoded by WP_061496129.1 or (WP_061496129.1 and WP_061496133.1).
- H2O + NAD+ + L-Valine <-> 3-Methyl-2-oxobutanoate + H+ + NADH + Ammonium in the cytosol. Valine dehydrogenase (EC 1.4.1.23, 1.4.1.9), encoded by WP_082793127.1.
- 2-Oxoglutarate + L-Valine <-> 3-Methyl-2-oxobutanoate + L-Glutamate in the cytosol. Valine transaminase (EC 2.6.1.6), encoded by WP_061497168.1 or WP_061499292.1 or WP_061500357.1.
- 3-Methyl-2-oxobutanoate + L-Alanine -> Pyruvate + L-Valine in the cytosol. Valine-pyruvate aminotransferase (EC 2.6.1.66), encoded by WP_061499830.1.
- 2-Oxobutanoate + H+ + Pyruvate -> (S)-2-Aceto-2-hydroxybutanoate + CO2 in the cytosol. 2-aceto-2-hydroxybutanoate synthase (EC 2.2.1.6), encoded by WP_061494990.1 and WP_061503606.1.
- (S)-2-Aceto-2-hydroxybutanoate + H+ + NADPH <-> (R)-2,3-Dihydroxy-3-methylpentanoate + NADP+ in the cytosol. Ketol-acid reductoisomerase (2-Acetolactate) (EC 1.1.1.86), encoded by WP_061494988.1.
- (R)-2,3-Dihydroxy-3-methylpentanoate -> (S)-3-Methyl-2-oxopentanoate + H2O in the cytosol. Dihydroxy-acid dehydratase (2,3-dihydroxy-3-methylpentanoate) (EC 4.2.1.9), encoded by WP_061495378.1 or WP_061502000.1 or WP_082793350.1.
- 2-Oxoglutarate + L-Isoleucine <-> (S)-3-Methyl-2-oxopentanoate + L-Glutamate in the cytosol. Isoleucine transaminase (EC 2.6.1.42), encoded by WP_061497168.1 or WP_061499292.1 or WP_061500357.1.
- 2-Oxoglutarate + L-Leucine <-> 4-Methyl-2-oxopentanoate + L-Glutamate in the cytosol. Leucine transaminase (EC 2.6.1.67), encoded by WP_061497168.1.
- 4-Methyl-2-oxopentanoate + L-Glutamate -> 2-Oxoglutarate + L-Leucine in the cytosol. Leucine transaminase (irreversible) (EC 2.6.1.67), encoded by WP_061499292.1 or WP_061500357.1.
- H2O + L-Leucine + NAD+ <-> 4-Methyl-2-oxopentanoate + H+ + NADH + Ammonium in the cytosol. L leucine dehydrogenase (EC 1.4.1.9), encoded by WP_082793127.1.
- H+ + 2 Pyruvate -> (S)-2-Acetolactate + CO2 in the cytosol. Acetolactate synthase (EC 2.2.1.6), encoded by WP_061494990.1 and WP_061503606.1.
- (R)-2,3-Dihydroxy-3-methylbutanoate + NADP+ <-> (S)-2-Acetolactate + H+ + NADPH in the cytosol. Ketol-acid reductoisomerase (2,3-dihydroxy-3-methylbutanoate) (EC 1.1.1.86), encoded by WP_061494988.1.
- 3-Carboxy-2-hydroxy-4-methylpentanoate + NAD+ -> 3-Carboxy-4-methyl-2-oxopentanoate + H+ + NADH in the cytosol. 3-isopropylmalate dehydrogenase (EC 1.1.1.85), encoded by WP_061496134.1.
- 3-Carboxy-4-methyl-2-oxopentanoate + H+ -> 4-Methyl-2-oxopentanoate + CO2 in the cytosol. 2-Oxo-4-methyl-3-carboxypentanoate decarboxylation (EC 1.1.1.85), spontaneous (no gene).
- 3-Carboxy-2-hydroxy-4-methylpentanoate <-> 2-Isopropylmaleate + H2O in the cytosol. 3-isopropylmalate dehydratase (EC 4.2.1.33), encoded by WP_061496129.1 or (WP_061496129.1 and WP_061496133.1).
- L-Threonine -> 2-Oxobutanoate + Ammonium in the cytosol. L-threonine deaminase (EC 4.3.1.19), encoded by WP_061495815.1 or WP_061499197.1 or WP_061499659.1 or WP_061501758.1.

Genes: WP_061494990.1, WP_061503606.1, WP_061497641.1, WP_061495378.1, WP_061502000.1, WP_082793350.1, WP_061500217.1, WP_061497168.1, WP_061499292.1, WP_061500357.1, WP_061496134.1, WP_061496129.1, WP_061496133.1, WP_061494982.1, WP_061494984.1, WP_061494988.1, WP_082793127.1, WP_061495815.1, WP_061499197.1, WP_061499659.1, WP_061501758.1, WP_061499830.1

Subsystem: Valine, leucine, and isoleucine metabolism